Tyrosine metabolism in unclassified Clostridiales Family XIII. Incertae Sedis (metagenomic species pangenome msp_0793)
Subsystem of Gut microbiome atlas model msp_0793, a genome-scale metabolic model of unclassified Clostridiales Family XIII. Incertae Sedis (metagenomic species pangenome msp_0793). It holds 12 reactions.
The model file names no subsystems; reactions are grouped by the subsystem or pathway that their identifiers have in BiGG, VMH, KEGG or MetaCyc, so a group may be only a fragment of its pathway.

1. L-Tyrosine carboxy-lyase (rxn00529), EC 4.1.1.25, 4.1.1.28
   H+ + L-Tyrosine -> CO2 + Tyramine  (cytosol)

2. 3-Hydroxy-L-tyrosine carboxy-lyase (rxn01499), EC 4.1.1.25, 4.1.1.28
   H+ + L-Dopa -> CO2 + Dopamine  (cytosol)

3. S-Adenosyl-L-methionine:catechol O-methyltransferase (rxn02994), EC 2.1.1.6
   S-Adenosyl-L-methionine + Dopamine -> S-Adenosyl-homocysteine + H+ + 3-Methoxytyramine  (cytosol)

4. S-Adenosyl-L-methionine:catechol O-methyltransferase (rxn02367), EC 2.1.1.6
   S-Adenosyl-L-methionine + Homoprotocatechuate <-> S-Adenosyl-homocysteine + H+ + Homovanillate  (cytosol)

5. S-Adenosyl-L-methionine:catechol O-methyltransferase (rxn03339), EC 2.1.1.6
   S-Adenosyl-L-methionine + Dihydroxymandelic acid <-> S-Adenosyl-homocysteine + H+ + Vanillylmandelic acid  (cytosol)

6. S-Adenosyl-L-methionine:catechol O-methyltransferase (rxn01838), EC 2.1.1.6
   S-Adenosyl-L-methionine + Arterenol -> S-Adenosyl-homocysteine + H+ + L-Normetanephrine  (cytosol)

7. 4-Hydroxyphenylacetate:CoA ligase (AMP-forming) (rxn01946), EC 6.2.1.30, 6.2.1.-
   ATP + CoA + H+ + 4-Hydroxyphenylacetate -> PPi + AMP + 4-Hydroxyphenylacetyl-CoA  (cytosol)

8. S-Adenosyl-L-methionine:catechol O-methyltransferase (rxn02088), EC 2.1.1.6
   S-Adenosyl-L-methionine + L-Adrenaline -> S-Adenosyl-homocysteine + H+ + L-Metanephrine  (cytosol)

9. 5-carboxymethyl-2-hydroxymuconic-semialdehyde:NAD+ oxidoreductase (rxn03055), EC 1.2.1.45, 1.2.1.60
   H2O + NAD + 5-Carboxymethyl-2-hydroxymuconic semialdehyde -> NADH + 2 H+ + 5-Carboxymethyl-2-hydroxymuconate  (cytosol)

10. 5-Carboxymethyl-2-hydroxymuconic-semialdehyde:NADP+ oxidoreductase (rxn03056), EC 1.2.1.45
   H2O + NADP + 5-Carboxymethyl-2-hydroxymuconic semialdehyde -> NADPH + 2 H+ + 5-Carboxymethyl-2-hydroxymuconate  (cytosol)

11. 3,4-Dihydroxyphenylethyleneglycol:NAD+ oxidoreductase (rxn03333), EC 1.1.1.1
   NADH + H+ + 3,4-Dihydroxymandelaldehyde -> NAD + 3,4-Dihydroxyphenylethyleneglycol  (cytosol)

12. S-Adenosyl-L-methionine:catechol O-methyltransferase (rxn03334), EC 2.1.1.6
   S-Adenosyl-L-methionine + 3,4-Dihydroxyphenylethyleneglycol -> S-Adenosyl-homocysteine + H+ + 3-Methoxy-4-hydroxyphenylethyleneglycol  (cytosol)